# Ubiquitin mediated proteolysis - Globicephala melas (long-finned pilot whale)
KEGG pathway gmf04120
Organism: Globicephala melas (long-finned pilot whale) (Eukaryotes > Animals > Mammals > Artiodactyla)
Projected from a reference pathway through KEGG orthologs, so not all of it need apply to this organism.
Class: Genetic Information Processing > Folding, sorting and degradation

Genes:
- UBE2R2 (115840182): ubiquitin-conjugating enzyme E2 R [K02207; EC 2.3.2.23]
- CDC34 (115846693): ubiquitin-conjugating enzyme E2 R [K02207; EC 2.3.2.23]
- UBA52 (115865359): (RefSeq) ubiquitin-ribosomal protein eL40 fusion protein [K02927]
- 115853534: ubiquitin-ribosomal protein eS31 fusion protein-like [K02977]
- 115854085: ubiquitin-ribosomal protein eS31 fusion protein-like [K02977]
- 115857932: ubiquitin-ribosomal protein eS31 fusion protein-like [K02977]
- RPS27A (115863969): (RefSeq) ubiquitin-ribosomal protein eS31 fusion protein [K02977]
- SKP1 (115860126): (RefSeq) S-phase kinase-associated protein 1 [K03094]
- TRAF6 (115857534): (RefSeq) TNF receptor-associated factor 6 isoform X1 [K03175; EC 2.3.2.27]
- UBA1 (115849012): ubiquitin-activating enzyme E1 [K03178; EC 6.2.1.45]
- 115849737: ubiquitin-activating enzyme E1 [K03178; EC 6.2.1.45]
- CUL1 (115851813): cullin 1 [K03347]
- ANAPC1 (115842438): anaphase-promoting complex subunit 1 [K03348]
- ANAPC2 (115842869): anaphase-promoting complex subunit 2 [K03349]
- CDC27 (115849124): anaphase-promoting complex subunit 3 [K03350]
- ANAPC4 (115839919): anaphase-promoting complex subunit 4 [K03351]
- ANAPC5 (115855258): anaphase-promoting complex subunit 5 [K03352]
- CDC16 (115853315): anaphase-promoting complex subunit 6 [K03353]
- CDC23 (115860083): anaphase-promoting complex subunit 8 [K03355]
- ANAPC10 (115864449): anaphase-promoting complex subunit 10 [K03357]
- ANAPC11 (115845354): anaphase-promoting complex subunit 11 [K03358]
- CDC26 (115854568): anaphase-promoting complex subunit 12 [K03359]
- FBXW11 (115838765): F-box and WD-40 domain protein 1/11 [K03362]
- BTRC (115857915): F-box and WD-40 domain protein 1/11 [K03362]
- CDC20 (115858634): cell division cycle 20, cofactor of APC complex [K03363]
- FZR1 (115846611): cell division cycle 20-like protein 1, cofactor of APC complex [K03364]
- RBX1 (115852756): E3 ubiquitin-protein ligase RBX1 [K03868; EC 2.3.2.32]
- CUL3 (115840590): cullin 3 [K03869]
- CUL2 (115842263): cullin 2 [K03870]
- VHL (115844066): von Hippel-Lindau disease tumor supressor [K03871]
- ELOC (115854925): elongin-C [K03872]
- ELOB (115848082): elongin-B [K03873]
- 115859925: elongin-B [K03873]
- SKP2 (115845614): F-box and leucine-rich repeat protein 1 (S-phase kinase-associated protein 2) [K03875]
- MAP3K1 (115845528): mitogen-activated protein kinase kinase kinase 1 [K04416; EC 2.7.11.25]
- SIAH1 (115840317): E3 ubiquitin-protein ligase SIAH1 [K04506; EC 2.3.2.27]
- UBE2L3 (115841914): ubiquitin-conjugating enzyme E2 L3 [K04552; EC 2.3.2.23]
- UBE2L6 (115857435): ubiquitin/ISG15-conjugating enzyme E2 L6 [K04553; EC 2.3.2.23]
- UBE2J2 (115866369): ubiquitin-conjugating enzyme E2 J2 [K04554; EC 2.3.2.23]
- UBE2G2 (115841551): ubiquitin-conjugating enzyme E2 G2 [K04555; EC 2.3.2.23]
- UBE2K (115865957): ubiquitin-conjugating enzyme (huntingtin interacting protein 2) [K04649; EC 2.3.2.23]
- SMURF2 (115845445): (RefSeq) E3 ubiquitin-protein ligase SMURF2 [K04678; EC 2.3.2.26]
- SMURF1 (115846823): (RefSeq) E3 ubiquitin-protein ligase SMURF1 isoform X1 [K04678; EC 2.3.2.26]
- SOCS1 (115867577): suppressor of cytokine signaling 1 [K04694]
- SOCS3 (115842686): suppressor of cytokine signaling 3 [K04696]
- PIAS1 (115862871): E3 SUMO-protein ligase PIAS1 [K04706; EC 2.3.2.-]
- CBL (115843274): (RefSeq) E3 ubiquitin-protein ligase CBL isoform X2 [K04707; EC 2.3.2.27]
- XIAP (115846316): E3 ubiquitin-protein ligase XIAP [K04725; EC 2.3.2.27]
- WWP2 (115856873): NEDD4-like E3 ubiquitin-protein ligase WWP2 [K05630; EC 2.3.2.26]
- ITCH (115839309): (RefSeq) E3 ubiquitin-protein ligase Itchy homolog [K05632; EC 2.3.2.26]
- WWP1 (115843333): (RefSeq) NEDD4-like E3 ubiquitin-protein ligase WWP1 isoform X1 [K05633; EC 2.3.2.26]
- MDM2 (115858475): (RefSeq) E3 ubiquitin-protein ligase Mdm2 [K06643; EC 2.3.2.27]
- UBE2C (115848242): ubiquitin-conjugating enzyme E2 C [K06688; EC 2.3.2.23]
- UBE2D1 (115845789): ubiquitin-conjugating enzyme E2 D [K06689; EC 2.3.2.23]
- UBE2D3 (115846411): ubiquitin-conjugating enzyme E2 D [K06689; EC 2.3.2.23]
- UBE2D2 (115860054): ubiquitin-conjugating enzyme E2 D [K06689; EC 2.3.2.23]
- 115860980: ubiquitin-conjugating enzyme E2 D [K06689; EC 2.3.2.23]
- RHOBTB2 (115840126): Rho-related BTB domain-containing protein 1/2 [K07868]
- RHOBTB1 (115845761): Rho-related BTB domain-containing protein 1/2 [K07868]
- MID1 (115846450): midline 1 [K08285; EC 2.3.2.27]
- UBC (115855184): ubiquitin B/C [K08770]
- UBB (132594120): ubiquitin B/C [K08770]
- STUB1 (115861472): (RefSeq) E3 ubiquitin-protein ligase CHIP [K09561; EC 2.3.2.27]
- PML (115862814): E3 SUMO-protein ligase PML [K10054; EC 2.3.2.-]
- FBXO2 (115864610): F-box protein 2 [K10099]
- DDB2 (115857474): DNA damage-binding protein 2 [K10140]
- COP1 (115863009): E3 ubiquitin-protein ligase RFWD2 [K10143; EC 2.3.2.27]
- RCHY1 (115864331): RING finger and CHY zinc finger domain-containing protein 1 [K10144; EC 2.3.2.27]
- FBXW7 (115864483): (RefSeq) F-box/WD repeat-containing protein 7 isoform X1 [K10260]
- FBXW8 (115855310): F-box and WD-40 domain protein 8 [K10264]
- KLHL13 (115847647): kelch-like protein 9/13 [K10447]
- KLHL9 (132593257): kelch-like protein 9/13 [K10447]
- KEAP1 (115865191): kelch-like protein 19 [K10456]
- ERCC8 (115845715): DNA excision repair protein ERCC-8 [K10570]
- DET1 (115864697): de-etiolated-1 [K10571]
- UBE2A (115848985): ubiquitin-conjugating enzyme E2 A [K10573; EC 2.3.2.23]
- UBE2B (115860127): ubiquitin-conjugating enzyme E2 B [K10574; EC 2.3.2.23]
- UBE2G1 (115855938): ubiquitin-conjugating enzyme E2 G1 [K10575; EC 2.3.2.23]
- UBE2H (115851663): ubiquitin-conjugating enzyme E2 H [K10576; EC 2.3.2.23]
- UBE2I (115861447): ubiquitin-conjugating enzyme E2 I [K10577]
- UBE2J1 (115854846): ubiquitin-conjugating enzyme E2 J1 [K10578; EC 2.3.2.23]
- UBE2M (115848057): ubiquitin-conjugating enzyme E2 M [K10579; EC 2.3.2.34]
- UBE2N (115853025): ubiquitin-conjugating enzyme E2 N [K10580; EC 2.3.2.23]
- UBE2O (115842654): ubiquitin-conjugating enzyme E2 O [K10581; EC 2.3.2.24]
- UBE2Q1 (115844583): ubiquitin-conjugating enzyme E2 Q [K10582; EC 2.3.2.23]
- UBE2QL1 (115853194): ubiquitin-conjugating enzyme E2 Q [K10582; EC 2.3.2.23]
- UBE2Q2 (115862750): ubiquitin-conjugating enzyme E2 Q [K10582; EC 2.3.2.23]
- UBE2S (115849668): ubiquitin-conjugating enzyme E2 S [K10583; EC 2.3.2.23]
- UBE2U (115858365): ubiquitin-conjugating enzyme E2 U [K10584; EC 2.3.2.23]
- UBE2Z (115843820): ubiquitin-conjugating enzyme E2 Z [K10585; EC 2.3.2.23]
- BIRC6 (115854139): baculoviral IAP repeat-containing protein 6 (apollon) [K10586; EC 2.3.2.23]
- UBE3A (115849794): ubiquitin-protein ligase E3 A [K10587; EC 2.3.2.26]
- UBE3B (115855396): ubiquitin-protein ligase E3 B [K10588; EC 2.3.2.26]
- UBE3C (115851901): ubiquitin-protein ligase E3 C [K10589; EC 2.3.2.26]
- TRIP12 (115865233): E3 ubiquitin-protein ligase TRIP12 [K10590; EC 2.3.2.26]
- NEDD4 (115864771): (RefSeq) E3 ubiquitin-protein ligase NEDD4 isoform X1 [K10591; EC 2.3.2.26]
- HUWE1 (115849571): E3 ubiquitin-protein ligase HUWE1 [K10592; EC 2.3.2.26]
- UBR5 (115856624): E3 ubiquitin-protein ligase EDD1 [K10593; EC 2.3.2.26]
- HERC2 (115843871): E3 ubiquitin-protein ligase HERC2 [K10595; EC 2.3.2.26]
- UBE4A (115842852): ubiquitin conjugation factor E4 A [K10596; EC 2.3.2.27]
- UBE4B (115864853): ubiquitin conjugation factor E4 B [K10597; EC 2.3.2.27]
- PPIL2 (115841906): peptidyl-prolyl cis-trans isomerase-like 2 [K10598; EC 5.2.1.8]
- PRPF19 (115848547): pre-mRNA-processing factor 19 [K10599; EC 2.3.2.27]
- UBOX5 (115847570): U-box domain-containing protein 5 [K10600; EC 2.3.2.27]
- SYVN1 (115840551): E3 ubiquitin-protein ligase synoviolin [K10601; EC 2.3.2.27]
- NHLRC1 (115866112): E3 ubiquitin-protein ligase NHLRC1 [K10602; EC 2.3.2.27]
- AIRE (115841593): autoimmune regulator [K10603]
- MGRN1 (115867603): E3 ubiquitin-protein ligase MGRN1 [K10604; EC 2.3.2.27]
- BRCA1 (115843746): breast cancer type 1 susceptibility protein [K10605; EC 2.3.2.27]
- FANCL (115863984): E3 ubiquitin-protein ligase FANCL [K10606; EC 2.3.2.27]
- TRIM32 (115854537): tripartite motif-containing protein 32 [K10607; EC 2.3.2.27]
- TRIM37 (115866340): tripartite motif-containing protein 37 [K10608; EC 2.3.2.27]
- CUL4B (115846303): cullin 4 [K10609]
- CUL4A (115853332): cullin 4 [K10609]
- DDB1 (115840671): DNA damage-binding protein 1 [K10610]
- CUL5 (115841842): cullin 5 [K10612]
- CUL7 (115860671): cullin 7 [K10613]
- HERC3 (115858097): E3 ubiquitin-protein ligase HERC3 [K10614; EC 2.3.2.26]
- SAE1 (115862249): ubiquitin-like 1-activating enzyme E1 A [K10684; EC 6.2.1.45]
- UBA2 (115862501): ubiquitin-like 1-activating enzyme E1 B [K10685; EC 6.2.1.45]
- UBA3 (115859074): NEDD8-activating enzyme E1 [K10686; EC 6.2.1.64]
- UBE2W (115854927): ubiquitin-conjugating enzyme E2 W [K10688; EC 2.3.2.23, 2.3.2.25]
- UBA7 (115858872): ubiquitin-activating enzyme E1-like [K10698; EC 6.2.1.45]
- UBA6 (115865685): ubiquitin-activating enzyme E1-like protein 2 [K10699; EC 6.2.1.45]
- ANAPC13 (115862070): anaphase-promoting complex subunit 13 [K12456]
- NEDD4L (115859283): (RefSeq) E3 ubiquitin-protein ligase NEDD4-like isoform X2 [K13305; EC 2.3.2.26]
- BIRC2 (115867497): baculoviral IAP repeat-containing protein 2/3 [K16060]
- BIRC3 (115867498): baculoviral IAP repeat-containing protein 2/3 [K16060]
- PIAS2 (115859226): E3 SUMO-protein ligase PIAS2 [K16063; EC 2.3.2.-]
- PIAS3 (115859866): E3 SUMO-protein ligase PIAS3 [K16064; EC 2.3.2.-]
- PIAS4 (115865033): E3 SUMO-protein ligase PIAS4 [K16065; EC 2.3.2.27]
- UBE2E3 (115849401): ubiquitin-conjugating enzyme E2 E [K20217; EC 2.3.2.23]
- UBE2E1 (115863450): ubiquitin-conjugating enzyme E2 E [K20217; EC 2.3.2.23]
- 115863453: ubiquitin-conjugating enzyme E2 E [K20217; EC 2.3.2.23]
- CBLB (115855660): (RefSeq) E3 ubiquitin-protein ligase CBL-B isoform X1 [K22517; EC 2.3.2.27]
- CBLC (115862324): (RefSeq) E3 ubiquitin-protein ligase CBL-C [K22518; EC 2.3.2.27]
- ANAPC15 (115839479): anaphase-promoting complex subunit 15 [K25228]
- ANAPC16 (115856358): anaphase-promoting complex subunit 16 [K25229]
